Pathway: Xylene degradation - Ligilactobacillus agilis
KEGG pathway lagl00622
Organism: Ligilactobacillus agilis (Prokaryotes > Bacteria > Bacilli > Ligilactobacillus)
Genes are placed on KEGG's reference pathway by orthology. The organism may not use every step.
Class: Metabolism > Xenobiotics biodegradation and metabolism

[Reactions]
  4-Methylbenzyl alcohol => p-Tolualdehyde. 4-Methylbenzyl alcohol + NAD+ <=> p-Tolualdehyde + NADH + H+ (R05282, EC 1.1.1.90). Catalysed by aryl-alcohol dehydrogenase: BEN83_09565.
  2-Methylbenzyl alcohol => 2-Methylbenzaldehyde. 2-Methylbenzyl alcohol + NAD+ <=> 2-Methylbenzaldehyde + NADH + H+ (R05348, EC 1.1.1.90). Catalysed by aryl-alcohol dehydrogenase: BEN83_09565.
  3-Methylbenzyl alcohol => 3-Methylbenzaldehyde. 3-Methylbenzyl alcohol + NAD+ <=> 3-Methylbenzaldehyde + NADH + H+ (R05347, EC 1.1.1.90). Catalysed by aryl-alcohol dehydrogenase: BEN83_09565.
  4-Methylcatechol => 2-Hydroxy-5-methyl-cis,cis-muconic semialdehyde. 4-Methylcatechol + Oxygen <=> 2-Hydroxy-5-methyl-cis,cis-muconic semialdehyde (R05295, EC 1.13.11.2). Catalysed by catechol 2,3-dioxygenase: BEN83_07385.
  2-Hydroxy-5-methyl-cis,cis-muconate <=> 2-Oxo-5-methyl-cis-muconate (R05389, EC 5.3.2.6). Catalysed by 4-oxalocrotonate tautomerase: BEN83_05195.
  2,3-Dihydroxytoluene => 2-Hydroxy-6-keto-2,4-heptadienoate. 2,3-Dihydroxytoluene + Oxygen <=> 2-Hydroxy-6-keto-2,4-heptadienoate (R04089, EC 1.13.11.2). Catalysed by catechol 2,3-dioxygenase: BEN83_07385.
